Carbohydrate-active enzymes of one genome, by CAZy family (locus or protein name [GenBank protein]).
Glycoside Hydrolases (GH) in 44 proteins; GlycosylTransferases (GT) in 56 proteins; Polysaccharide Lyases (PL) in 1 proteins; Carbohydrate Esterases (CE) in 5 proteins; Carbohydrate-Binding Modules (CBM) in 4 proteins

GH1
  QNA09_12675 [WML65565.1]
GH3
  QNA09_19800 [WML62076.1]
GH13
  QNA09_03720 (TreS) (fragment) [WML65833.1]
  QNA09_12805 (TreY) [WML65591.1]
  QNA09_07830 [WML64693.1]
  QNA09_08350 [WML64787.1]
GH15
  QNA09_10480 [WML65172.1]
  QNA09_22575 [WML62589.1]
  QNA09_01270 (OtsB) (fragment) [WML63473.1]
  QNA09_13810 [WML65775.1]
GH23
  QNA09_27275 [WML66128.1]
GH26
  QNA09_10220 [WML65126.1]
GH43
  QNA09_26770 [WML63358.1]
GH57
  QNA09_14140 [WML61033.1]
GH63
  QNA09_23320 [WML62732.1]
GH65
  QNA09_26665 [WML63341.1]
  QNA09_08150 (OtsB) [WML64748.1]
  QNA09_24705 [WML62991.1]
  QNA09_01330 (OtsB) [WML63485.1]
GH76
  QNA09_18160 [WML61770.1]
GH77
  QNA09_07290 (MalQ) [WML64596.1]
GH140
  QNA09_01365 [WML63491.1]
  QNA09_24215 [WML62901.1]
  QNA09_24160 [WML62894.1]
GH178
  QNA09_03470 [WML63886.1]
GH183
  QNA09_26490 [WML63309.1]
  QNA09_19740 [WML62066.1]
  QNA09_21615 [WML62408.1]
  QNA09_23485 [WML62765.1]
GHnc
  QNA09_05910 [WML64335.1]
  QNA09_00185 [WML60958.1]
  QNA09_03850 [WML63958.1]
  QNA09_05200 [WML64204.1]
  QNA09_05320 [WML64225.1]
  QNA09_06150 [WML64381.1]
  QNA09_14485 [WML61092.1]
  QNA09_04850 [WML64138.1]
  QNA09_26180 (fragment) [WML63252.1]
  QNA09_18640 [WML61860.1]
  QNA09_06145 [WML64380.1]
GT1
  QNA09_09485 [WML64994.1]
GT2
  QNA09_14875 [WML61164.1]
  QNA09_18560 [WML61845.1]
  QNA09_16020 (MftF) [WML61377.1]
  QNA09_10210 [WML65124.1]
  QNA09_03730 [WML63935.1]
  QNA09_25700 [WML63173.1]
  QNA09_11515 [WML65362.1]
  QNA09_13110 [WML65646.1]
  QNA09_25685 [WML63170.1]
  QNA09_25525 [WML63141.1]
  QNA09_25675 [WML63168.1]
  QNA09_25670 [WML66091.1]
  QNA09_05110 [WML64186.1]
GT4
  QNA09_05080 [WML64180.1]
  QNA09_25485 [WML63133.1]
  QNA09_14145 [WML61034.1]
  QNA09_10015 [WML65087.1]
  QNA09_18485 [WML61830.1]
  QNA09_16660 [WML61492.1]
  QNA09_05090 [WML64182.1]
  QNA09_19845 [WML62084.1]
  QNA09_17985 [WML61737.1]
  QNA09_20445 [WML62197.1]
  QNA09_03460 [WML63884.1]
  QNA09_13190 [WML65660.1]
  QNA09_17040 (MshA) [WML61560.1]
  QNA09_06105 (GlgA) [WML64372.1]
  QNA09_18470 [WML61827.1]
GT4+GT4
  QNA09_05085 [WML64181.1]
GT20
  QNA09_01840 [WML63582.1]
  QNA09_12500 [WML65536.1]
GT28
  QNA09_13030 (MurG) [WML65633.1]
GT35
  QNA09_07835 (GlgP) [WML64694.1]
GT39
  QNA09_04780 [WML65851.1]
GT51
  QNA09_26815 [WML66108.1]
  QNA09_23020 [WML62673.1]
  QNA09_22965 [WML66069.1]
  QNA09_19275 [WML61979.1]
  QNA09_27945 [WML66512.1]
GT53
  QNA09_25595 [WML63153.1]
  QNA09_25600 [WML63154.1]
GT81
  QNA09_06080 [WML64367.1]
GT83
  QNA09_25690 [WML63171.1]
GT85
  QNA09_25625 [WML63159.1]
GT87
  QNA09_21630 [WML62410.1]
  QNA09_05930 (fragment) [WML64338.1]
GT89
  QNA09_25540 (ZomB) [WML66089.1]
GT119
  QNA09_13035 (FtsW) [WML65634.1]
  QNA09_07380 [WML64612.1]
  QNA09_00075 (FtsW) [WML60938.1]
  QNA09_23825 [WML62831.1]
GTnc
  QNA09_17990 [WML61738.1]
  QNA09_17980 [WML61736.1]
  QNA09_18480 [WML61829.1]
  QNA09_17995 [WML61739.1]
PL12
  QNA09_05100 [WML64184.1]
CE1
  QNA09_25545 [WML63144.1]
  QNA09_03655 [WML63921.1]
  QNA09_25550 [WML63145.1]
CE14
  QNA09_05960 (MshB) [WML64344.1]
  QNA09_05335 (McA) [WML64228.1]
CBM48+GH13
  QNA09_07825 (GlgB) [WML64692.1]
  QNA09_14200 (GlgX) [WML65960.1]
  QNA09_12800 (GlgX) [WML65590.1]
  QNA09_12890 (TreZ) [WML65608.1]

Name of this entry: Rhodococcus sp. AH-ZY2.